Organism: Homo sapiens
Modification: phosphorylation
Evidence: text mining, prediction, high-throughput screens or automatic expansion of pathway diagrams; not curated as such by hand; the effect may be indirect

Proteins and sites reported downstream:
- RELA: Ser536 [REACH; PMID 22383703]

Upstream protein: SRSF1
Protein name: Serine/arginine-rich splicing factor 1